Organism: Cyanidioschyzon merolae
Source: MapMan bin assignment (Mercator4 X4, Ensembl Plants 39)

Genes assigned to this bin (1):
- CYME_CMS245C (phosphoribosylformimino-5-aminoimidazole carboxamide ribotide isomerase)

MapMan bin: Amino acid metabolism > biosynthesis > glutamate family > histidine > phosphoribosyl-formimino-AICAR-phosphate isomerase
Identifier: 4.1.1.2.4
Parent bin: Amino acid metabolism > biosynthesis > glutamate family > histidine
